MAB21L4
Organism: Homo sapiens
Evidence: text mining, prediction, high-throughput screens or automatic expansion of pathway diagrams; not curated as such by hand
Identifier: Q08AI8
Protein name: Protein mab-21-like 4

Text-mined or predicted regulation:
1. Transcription factors without a cited paper, each regulates transcription of MAB21L4: CTCF, EGR1 [PAZAR, DoRothEA confidence D]; ESR1 [ENCODE-proximal, PAZAR, DoRothEA confidence D]; FOXA1 [ARACNe-GTEx, PAZAR, DoRothEA confidence D]; HNF4A [HOCOMOCO, JASPAR, PAZAR, DoRothEA confidence C]; TFAP2C [HOCOMOCO, PAZAR, DoRothEA confidence C]

Intercellular roles and location: intracellular, transmembrane